One subsystem of AGORA2 Megamonas rupellensis DSM 19944, a genome-scale metabolic model of Megamonas rupellensis DSM 19944, version 2.01: 14 reactions and 9 genes.
Reactions are grouped by the subsystem they have in other AGORA2 strains.

reaction | equation | compartment | EC | gene rule | PMID
1-deoxy-D-xylulose 5-phosphate synthase | Glyceraldehyde 3-phosphate + H+ + Pyruvate → CO2 + 1-deoxy-D-xylulose 5-phosphate | cytoplasm | 4.1.3.37 | dxs [F553_RS0105585] | -
1-deoxy-D-xylulose reductoisomerase, reversible | 1-deoxy-D-xylulose 5-phosphate + H+ + NADPH ⇌ 2-C-methyl-D-erythritol 4-phosphate + NADP+ | cytoplasm | 1.1.1.267 | F553_RS0104755 | -
2-C-methyl-D-erythritol 4-phosphate cytidylyltransferase | 2-C-methyl-D-erythritol 4-phosphate + CTP + H+ → 4-(cytidine 5-diphospho)-2-C-methyl-D-erythritol + Diphosphate | cytoplasm | 2.7.7.60 | ispD [F553_RS0101500] | -
4-(cytidine 5-diphospho)-2-C-methyl-D-erythritol kinase | 4-(cytidine 5-diphospho)-2-C-methyl-D-erythritol + ATP → 2-phospho-4-(cytidine 5-diphospho)-2-C-methyl-D-erythritol + ADP + H+ | cytoplasm | 2.7.1.148 | ispE [F553_RS0110585] | -
2-C-methyl-D-erythritol 2,4-cyclodiphosphate synthase | 2-phospho-4-(cytidine 5-diphospho)-2-C-methyl-D-erythritol → 2-C-methyl-D-erythritol 2,4-cyclodiphosphate + CMP | cytoplasm | 4.6.1.12 | ispF [F553_RS0101495] | -
2C-methyl-D-erythritol 2,4 cyclodiphosphate dehydratase | 2-C-methyl-D-erythritol 2,4-cyclodiphosphate + NADH → 1-hydroxy-2-methyl-2-(E)-butenyl 4-diphosphate + H2O + NAD+ | cytoplasm | 1.17.7.1 | ispG [F553_RS0104745] | -
1-hydroxy-2-methyl-2-(E)-butenyl 4-diphosphate reductase (dmpp) | 1-hydroxy-2-methyl-2-(E)-butenyl 4-diphosphate + H+ + NADH → Dimethylallyl diphosphate + H2O + NAD+ | cytoplasm | 1.17.1.2 | ispH [F553_RS0101075] | -
4-hydroxy-3-methylbut-2-enyl diphosphate reductase (NADP), reversible | 1-hydroxy-2-methyl-2-(E)-butenyl 4-diphosphate + H+ + NADPH ⇌ Dimethylallyl diphosphate + H2O + NADP+ | cytoplasm | 1.17.1.2 | ispH [F553_RS0101075] | -
1-hydroxy-2-methyl-2-(E)-butenyl 4-diphosphate reductase (ipdp) | 1-hydroxy-2-methyl-2-(E)-butenyl 4-diphosphate + H+ + NADH → H2O + Isopentenyl diphosphate + NAD+ | cytoplasm | 1.17.1.2 | ispH [F553_RS0101075] | -
geranylgeranyltranstransferase | 2-trans,6-trans,10-trans-geranylgeranyl diphosphate(3-) + Isopentenyl diphosphate → all-trans-Pentaprenyl diphosphate + Diphosphate | cytoplasm | 2.5.1.81 | F553_RS0103920 or F553_RS0104470 | -
trans-pentaprenyltranstransferase | Isopentenyl diphosphate + all-trans-Pentaprenyl diphosphate → all-trans-Hexaprenyl diphosphate + Diphosphate | cytoplasm | 2.5.1.90 | F553_RS0103920 or F553_RS0104470 | -
trans-hexaprenyltranstransferase | all-trans-Hexaprenyl diphosphate + Isopentenyl diphosphate → all-trans-Heptaprenyl diphosphate + Diphosphate | cytoplasm | 2.5.1.30 | F553_RS0104470 and F553_RS0103920 | -
all-trans-Heptaprenyltransferase | all-trans-Heptaprenyl diphosphate + Isopentenyl diphosphate → all-trans-Octaprenyl diphosphate + Diphosphate | cytoplasm | 2.5.1.90 | - | -
isopentenyl-diphosphateNAD(P)+ oxidoreductase | 1-hydroxy-2-methyl-2-(E)-butenyl 4-diphosphate + H+ + NADPH → H2O + Isopentenyl diphosphate + NADP+ | cytoplasm | 1.17.1.2 | ispH [F553_RS0101075] | -

Subsystem: Terpenoid backbone biosynthesis